Escherichia coli BL21(DE3)

Carbohydrate-active enzymes of this genome, by CAZy family (locus or protein name [GenBank protein]).
Taxonomy ID: 469008
Lineage: cellular organisms; Bacteria; Pseudomonadati; Pseudomonadota; Gammaproteobacteria; Enterobacterales; Enterobacteriaceae; Escherichia; Escherichia coli
Glycoside Hydrolases (GH) in 51 proteins; GlycosylTransferases (GT) in 48 proteins; Carbohydrate Esterases (CE) in 6 proteins; Carbohydrate-Binding Modules (CBM) in 9 proteins

GH1
  B21_02696 (BglA) [CAQ33213.1]
  B21_02531 (AscB) [CAQ33048.1]
  B21_03549 (BglB) [CAQ34066.2]
GH2
  B21_01576 (UidA) [CAQ32093.1]
  B21_00302 (LacZ) [CAQ30819.1]
  B21_02895 (EbgA) [CAQ33412.1]
GH3
  B21_02020 (BglX) [CAQ32537.1]
  B21_01111 (NagZ) [CAQ31628.1]
GH4
  B21_01691 (ChbF) [CAQ32208.1]
  B21_03508 (Ybl173) [CAQ34025.1]
  B21_03951 (MelA) [CAQ34468.1]
GH8
  B21_03332 (BcsZ) [CAQ33849.1]
GH13
  B21_03374 (MalS) [CAQ33891.1]
  B21_04071 (TreC) [CAQ34588.1]
  B21_01297 (YcjM) [CAQ31814.2]
GH23
  B21_02756 (MltC) [CAQ33273.1]
  B21_01178 (EmtA) [CAQ31695.1]
  B21_04233 (SlT) [CAQ34750.1]
  B21_02414 (YfhD) [CAQ32931.2]
GH23+CBM50+CBM50
  B21_00209 (MltD) [CAQ30726.1]
GH24
  B21_01346 (Ybl59) [CAQ31863.1]
  B21_00513 (YbcS) [CAQ31030.1]
  B21_00513 (YbcS) [CAQ31030.2]
GH25
  B21_01994 (YegX) [CAQ32511.1]
GH31
  B21_03466 (YicI) [CAQ33983.1]
  B21_03472 (Aec37) [CAQ33989.1]
  B21_03712 (YihQ) [CAQ34229.1]
  B21_03712 (YihQ) [CAQ34229.2]
GH37
  B21_01182 (TreA) [CAQ31699.1]
  B21_03320 (TreF) [CAQ33837.1]
GH38
  B21_00680 (MngB) [CAQ31197.1]
GH63
  B21_02899 (YgjK) [CAQ33416.1]
GH65
  B21_01304 (YcjT) [CAQ31821.1]
GH73
  B21_03373 (BaX) [CAQ33890.1]
  B21_01085 (FlgJ) [CAQ31602.1]
GH77
  B21_03220 (MalQ) [CAQ33737.1]
GH102
  B21_02625 (MltA) [CBY77869.1]
GH103
  B21_02516 (MltB) [CAQ33033.1]
GH104
  B21_00728 (R) [CAQ31245.1]
GH127
  B21_03389 (Ybl149) [CAQ33906.1]
GH186
  β-1,2-glucanase (EcOpgG; MdoG; B21_01052) [CAQ31569.1]
  β-1,2-glucanase (EcOpgD; MdoD; B21_01393) [CAQ31910.2]
  HO396_05450 (MdoG) [QJZ11803.1]
  HO396_07185 (OpgD) [QJZ12105.1]
GHnc
  B21_01101 (YceG) [CAQ31618.1]
  HO396_05685 (YceG) [QJZ11849.1]
GT2
  B21_03334 (BcsA) [CAQ33851.1]
  B21_01031 (YcdQ) [CAQ31548.1]
  B21_03431 (Ybl153) [CAQ33948.1]
  B21_03424 (YibD) [CAQ33941.1]
  B21_02139 (YfbF) [CAQ32656.1]
  B21_01954 (WcaA) [CAQ32471.1]
  B21_01923 (Ybl89) (fragment) [CAQ32440.1]
  B21_01950 (WcaE) [CAQ32467.1]
  B21_01053 (MdoH) [CAQ31570.2]
  B21_01950 (WcaE) [CAQ32467.2]
GT4
  B21_03440 (RfaG) [CAQ33957.1]
  B21_01952 (WcaC) [CAQ32469.1]
  B21_01939 (WcaL) [CAQ32456.1]
  B21_01945 (WcaI) [CAQ32462.1]
  B21_01924 (Ybl90) (fragment) [CAQ32441.1]
  B21_01925 (Ybl91) (fragment) [CAQ32442.1]
  B21_01925 (WbbC) [CAQ32442.2]
GT5
  B21_03234 (GlgA) [CAQ33751.1]
GT8
  B21_03432 (Ybl154) [CAQ33949.1]
  B21_03438 (Ybl158) [CAQ33955.1]
  B21_03434 (Ybl156) (fragment) [CAQ33951.1]
  B21_03437 (Ybl157) (fragment) [CAQ33954.1]
GT9
  B21_03441 (RfaQ) [CAQ33958.1]
  B21_03428 (RfaF) [CAQ33945.1]
  B21_03429 (RfaC) (fragment) [CAQ33946.1]
  B21_03429 (RfaC) [CAQ33946.2]
GT19
  B21_00179 (LpxB) [CAQ30696.1]
GT20
  B21_01854 (OtsA) [CAQ32371.1]
GT26
  B21_03622 (WecG) [CAQ34139.1]
GT28
  B21_00090 (MurG) [CAQ30607.1]
GT30
  B21_03442 (KdtA) [CAQ33959.1]
GT35
  B21_03221 (MalP) [CAQ33738.1]
  B21_03233 (GlgP) [CAQ33750.1]
GT51
  B21_02373 (PbpC) [CAQ32890.1]
  B21_03024 (MtgA) [CAQ33541.1]
  B21_00147 (MrcB) [CAQ30664.1]
  B21_03200 (MrcA) [CAQ33717.2]
GT56
  B21_03620 (RffT) [CAQ34137.1]
GT83
  B21_02142 (ArnT) [CAQ32659.1]
GT107+GT107
  B21_02768 (KpsC) [CAQ33285.1]
GT119
  HO396_03000 (MrdB) [QJZ11371.1]
  HO396_00445 (FtsW) [QJZ10914.1]
GT120
  B21_03621 (WzyE) [CAQ34138.1]
  HO396_18765 (WzyE) [QJZ14190.1]
GT121
  B21_03430 (Ybl152) [CAQ33947.1]
  HO396_17780 [QJZ14026.1]
GT135
  B21_01927 (WyZ) [CAQ32444.2]
  HO396_09990 (WzY) [QJZ12593.1]
CE4+GH153
  B21_01032 (PgaB) [CAQ31549.1]
CE8
  B21_00700 (YbhC) [CAQ31217.1]
CE9
  B21_00625 (NagA) [CAQ31142.1]
  B21_02953 (AgaA) [CAQ33470.1]
CE11
  B21_00096 (LpxC) [CAQ30613.1]
CEnc
  HO396_08745 (ChbG) [QJZ12382.1]
CBM5+CBM5+CBM5+GH18
  B21_03140 (ChiA) [CAQ33657.1]
CBM34+GH13
  B21_00355 (MalZ) [CAQ30872.1]
CBM48+GH13
  B21_03237 (GlgB) [CAQ33754.1]
  B21_03236 (GlgX) [CAQ33753.1]
CBM50
  HO396_12860 (KbP) [QJZ13116.1]
  HO396_13800 [QJZ13282.1]
  HO396_13250 (NlpD) [QJZ13187.1]
  HO396_09385 (MepM) [QJZ12501.1]